EMBL GEMs Rhodanobacter denitrificans 2APBS1: Arginine and proline metabolism
Organism: Rhodanobacter denitrificans 2APBS1
33 reactions and 29 genes.
The model file names no subsystems; reactions are grouped by the subsystem or pathway that their identifiers have in BiGG, VMH, KEGG or MetaCyc, so a group may be only a fragment of its pathway.

- N2-Acetyl-L-ornithine + H2O -> Acetate + Ornithine in the cytosol. Acetylornithine deacetylase (EC 3.5.1.16), encoded by WP_015447222.1.
- Carbamoyl phosphate + Ornithine <-> L-Citrulline + H+ + Phosphate in the cytosol. Ornithine carbamoyltransferase (EC 2.1.3.3), encoded by WP_015447219.1.
- L-Aspartate + ATP + L-Citrulline -> AMP + N(omega)-(L-Arginino)succinate + H+ + Diphosphate in the cytosol. Argininosuccinate synthase (EC 6.3.4.5), encoded by WP_007510562.1.
- N(omega)-(L-Arginino)succinate <-> L-Arginine + Fumarate in the cytosol. Argininosuccinate lyase (EC 4.3.2.1), encoded by WP_015447225.1.
- L-Arginine + H+ -> Agmatine + CO2 in the cytosol. Arginine decarboxylase (EC 4.1.1.19), encoded by WP_015449141.1.
- L-Arginine + Succinyl-CoA -> Coenzyme A + H+ + N2-Succinyl-L-arginine in the cytosol. Arginine succinyltransferase (EC 2.3.1.109), no gene assigned.
- 2 H+ + 2 H2O + N2-Succinyl-L-arginine -> CO2 + 2 Ammonium + N2-Succinyl-L-ornithine in the cytosol. Succinylarginine dihydrolase (EC 3.5.3.23), encoded by WP_015446636.1.
- 2-Oxoglutarate + N2-Succinyl-L-ornithine -> L-Glutamate + N2-Succinyl-L-glutamate 5-semialdehyde in the cytosol. Succinylornithine transaminase (EC 2.6.1.81), encoded by WP_015446636.1.
- Acetyl-CoA + L-Glutamate -> N-Acetyl-L-glutamate + Coenzyme A + H+ in the cytosol. N-acetylglutamate synthase (EC 2.3.1.1), no gene assigned.
- N2-Acetyl-L-ornithine + 2-Oxoglutarate <-> N-Acetyl-L-glutamate 5-semialdehyde + L-Glutamate in the cytosol. Acetylornithine transaminase (EC 2.6.1.11), encoded by WP_007507154.1 or WP_015446636.1 or WP_015446957.1.
- ATP + L-Glutamate -> ADP + L-Glutamate 5-phosphate in the cytosol. Glutamate 5-kinase (EC 2.7.2.11), encoded by WP_015447226.1.
- L-Glutamate 5-phosphate + H+ + Nicotinamide adenine dinucleotide phosphate - reduced -> L-Glutamate 5-semialdehyde + Nicotinamide adenine dinucleotide phosphate + Phosphate in the cytosol. Glutamate-5-semialdehyde dehydrogenase (EC 1.2.1.41), encoded by WP_015447227.1.
- L-Glutamate 5-semialdehyde -> 1-Pyrroline-5-carboxylate + H+ + H2O in the cytosol. L-glutamate 5-semialdehyde dehydratase (spontaneous), spontaneous (no gene).
- 1-Pyrroline-5-carboxylate + 2 H2O + Nicotinamide adenine dinucleotide -> L-Glutamate + H+ + Nicotinamide adenine dinucleotide - reduced in the cytosol. 1-pyrroline-5-carboxylate dehydrogenase (EC 1.5.1.12), encoded by WP_015446556.1 or WP_015446956.1.
- L-Glutamate + 2-keto-4-methylthiobutyrate -> 2-Oxoglutarate + L-Methionine in the cytosol. 2-keto-4-methylthiobutyrate transamination (EC 2.6.1.5, 2.6.1.57), encoded by WP_015448922.1.
- 4-Aminobutanoate + 2-Oxoglutarate -> L-Glutamate + Succinic semialdehyde in the cytosol. 4-aminobutyrate transaminase (EC 2.6.1.19), encoded by WP_007507154.1 or LRK52_RS05460 or hemL or WP_015446957.1.
- H2O + Nicotinamide adenine dinucleotide + Succinic semialdehyde -> 2 H+ + Nicotinamide adenine dinucleotide - reduced + Succinate in the cytosol. Succinate-semialdehyde dehydrogenase (NAD) (EC 1.2.1.24), encoded by WP_015447966.1.
- H2O + Nicotinamide adenine dinucleotide phosphate + Succinic semialdehyde -> 2 H+ + Nicotinamide adenine dinucleotide phosphate - reduced + Succinate in the cytosol. Succinate-semialdehyde dehydrogenase (NADP) (EC 1.2.1.79), encoded by WP_015447966.1.
- 2-Oxoglutarate + Putrescine -> 4-Aminobutanal + L-Glutamate in the cytosol. Putrescine Transaminase (EC 2.6.1.82), encoded by WP_007507154.1 or WP_015447117.1.
- 4-Aminobutanal + H2O + Nicotinamide adenine dinucleotide -> 4-Aminobutanoate + 2 H+ + Nicotinamide adenine dinucleotide - reduced in the cytosol. Aminobutyraldehyde dehydrogenase (EC 1.2.1.3), encoded by WP_015446415.1.
- 1-Pyrroline-5-carboxylate + 2 H+ + Nicotinamide adenine dinucleotide phosphate - reduced -> Nicotinamide adenine dinucleotide phosphate + L-Proline in the cytosol. Pyrroline-5-carboxylate reductase (EC 1.5.1.2), encoded by proC.
- Flavin adenine dinucleotide oxidized + L-Proline -> 1-Pyrroline-5-carboxylate + Flavin adenine dinucleotide reduced + H+ in the cytosol. Proline dehydrogenase (EC 1.5.99.8), encoded by WP_015446556.1 or WP_015446956.1.
- H2O + Nicotinamide adenine dinucleotide + N2-Succinyl-L-glutamate 5-semialdehyde -> 2 H+ + Nicotinamide adenine dinucleotide - reduced + N2-Succinyl-L-glutamate in the cytosol. Succinylglutamic semialdehyde dehydrogenase (EC 1.2.1.71), no gene assigned.
- H2O + N2-Succinyl-L-glutamate -> L-Glutamate + Succinate in the cytosol. Succinylglutamate desuccinylase (EC 3.5.1.96), no gene assigned.
- S-Adenosyl-L-methionine + H+ -> S-Adenosylmethioninamine + CO2 in the cytosol. Adenosylmethionine decarboxylase (EC 4.1.1.50), encoded by speD.
- S-Adenosylmethioninamine + Putrescine -> 5-Methylthioadenosine + H+ + Spermidine in the cytosol. Spermidine synthase (EC 2.5.1.16), encoded by speE.
- 5-Methylthioadenosine + Phosphate -> Adenine + 5-Methylthio-5-deoxy-D-ribose 1-phosphate in the cytosol. 5  methylthioadenosine phosphorylase (EC 2.4.2.28), encoded by WP_015447991.1.
- 5-Methylthio-5-deoxy-D-ribose 1-phosphate <-> 5-Methylthio-5-deoxy-D-ribulose 1-phosphate in the cytosol. 5-methylthioribose-1-phosphate isomerase (EC 5.3.1.23), encoded by mtnA.
- 5-Methylthio-5-deoxy-D-ribulose 1-phosphate -> H2O + 2,3-diketo-5-methylthio-1-phosphopentane in the cytosol. 5-Methylthio-5-deoxy-D-ribulose 1-phosphate dehydratase (EC 4.2.1.109), encoded by WP_015447349.1.
- H2O + O2 + 2,3-diketo-5-methylthio-1-phosphopentane -> Formate + 2 H+ + Phosphate + 2-keto-4-methylthiobutyrate in the cytosol. 2,3-diketo-5-methylthio-1-phosphopentane degradation reaction, no gene assigned.
- H2O + L-Prolinylglycine -> Glycine + L-Proline in the cytosol. Aminopeptidase (pro-gly), encoded by WP_015446657.1 or LRK52_RS14350 or WP_015449001.1.
- L-Arginine + H+ -> Agmatine + CO2 in the periplasm. Arginine decarboxylase (EC 4.1.1.19), encoded by WP_015449141.1.
- 2 ATP + L-Glutamine + H2O + Bicarbonate -> 2 ADP + Carbamoyl phosphate + L-Glutamate + 2 H+ + Phosphate in the cytosol. Carbamoyl-phosphate synthase (glutamine-hydrolysing) (EC 6.3.5.5), encoded by WP_015447686.1 or WP_015447687.1 or (WP_015447686.1 and WP_015447687.1).